CTP biosynthesis via salvage pathway in Lactiplantibacillus mudanjiangensis

Class: Pyrimidine metabolism. Proteins placed by automatic annotation (unreviewed entries).

Sub-pathway: CTP from cytidine
Step 1 of 3: uridine/cytidine kinase (EC 2.7.1.48). Genes: udk (MUDAN_MDHGFNIF_01293, A0A660E346)
  uridine + ATP = UMP + ADP + H(+) [RHEA:16825]
  cytidine + ATP = CMP + ADP + H(+) [RHEA:24674]
